AGORA2 Lactobacillus reuteri ATCC 53608: N-glycan degradation
Organism: Lactobacillus reuteri ATCC 53608
3 reactions and 3 genes.
Reactions are grouped by the subsystem they have in other AGORA2 strains.

1. CMP-N-acetylneuraminate:alpha-N-acetylneuraminyl-2,3-beta-D-galactoside alpha-2,8-N-acetylneuraminyltransferase (ANANBGANANT)
   CMP-N-acetyl-beta-neuraminate(2-) + alpha-N-acetylneuraminosyl-(2->3)-beta-D-galactosyl-(1->4)-beta-D-glucosylceramide(1-) ⇌ CMP + GD3 + H+  (cytoplasm)
   Genes: LRATCC53608_RS04105

2. CMP-N-acetylneuraminate:alpha-N-acetylneuraminyl-2,3-beta-D-galactoside alpha-2,8-N-acetylneuraminyltransferase (ANANGAANT)
   alpha-N-Acetylneuraminyl-2,3-beta-D-galactosyl-R + CMP-N-acetyl-beta-neuraminate(2-) ⇌ alpha-N-Acetylneuraminyl-2,8-alpha-N-acetylneuraminyl-2,3-beta-D- galactosyl-R + CMP + H+  (cytoplasm)
   Genes: LRATCC53608_RS04105

3. D-Galactosyl-N-acetyl-D-galactosaminyl-(N-acetylneuraminyl)-D- galactosyl-D-glucosylceramide galactohydrolase (GAGDGGCGH)
   ganglioside GM1 + H2O ⇌ N-Acetyl-D-galactosaminyl-1,4-beta-N-acetylneuraminyl-2,3-alpha-D- galactosyl-1,4-beta-D-glucosylceramide + D-Galactose  (cytoplasm)
   Genes: WP_003675957.1 or WP_003675959.1